A KEGG organism pathway
Organism: Sphingomonas glaciei (Prokaryotes > Bacteria > Alphaproteobacteria > Sphingomonas)
Projected from a reference pathway through KEGG orthologs, so not all of it need apply to this organism.

Reaction sequence 1
Step 1: L-Aspartate => 4-Phospho-L-aspartate. ATP + L-Aspartate <=> ADP + 4-Phospho-L-aspartate (R00480, EC 2.7.2.4). Catalysed by aspartate kinase: M1K48_11990.
Step 2: 4-Phospho-L-aspartate => L-Aspartate 4-semialdehyde. L-Aspartate 4-semialdehyde + Orthophosphate + NADP+ <=> 4-Phospho-L-aspartate + NADPH + H+ (R02291, EC 1.2.1.11). Catalysed by aspartate-semialdehyde dehydrogenase: M1K48_03585.
Step 3: L-Aspartate 4-semialdehyde => (2S,4S)-4-Hydroxy-2,3,4,5-tetrahydrodipicolinate. L-Aspartate 4-semialdehyde + Pyruvate <=> (2S,4S)-4-Hydroxy-2,3,4,5-tetrahydrodipicolinate + H2O (R10147, EC 4.3.3.7). Catalysed by 4-hydroxy-tetrahydrodipicolinate synthase: dapA (M1K48_04795).
Step 4: (2S,4S)-4-Hydroxy-2,3,4,5-tetrahydrodipicolinate => 2,3,4,5-Tetrahydrodipicolinate. 2,3,4,5-Tetrahydrodipicolinate + NAD+ + H2O <=> (2S,4S)-4-Hydroxy-2,3,4,5-tetrahydrodipicolinate + NADH + H+ (R04198, EC 1.17.1.8). Catalysed by 4-hydroxy-tetrahydrodipicolinate reductase: dapB (M1K48_06040). Alternatively: 2,3,4,5-Tetrahydrodipicolinate + NADP+ + H2O <=> (2S,4S)-4-Hydroxy-2,3,4,5-tetrahydrodipicolinate + NADPH + H+ (R04199, EC 1.17.1.8). Catalysed by 4-hydroxy-tetrahydrodipicolinate reductase: dapB.
Step 5: 2,3,4,5-Tetrahydrodipicolinate => N-Succinyl-2-L-amino-6-oxoheptanedioate. Succinyl-CoA + 2,3,4,5-Tetrahydrodipicolinate + H2O <=> CoA + N-Succinyl-2-L-amino-6-oxoheptanedioate (R04365, EC 2.3.1.117). Catalysed by 2,3,4,5-tetrahydropyridine-2,6-dicarboxylate N-succinyltransferase: dapD (M1K48_11480).
Step 6: N-Succinyl-2-L-amino-6-oxoheptanedioate <=> N-Succinyl-LL-2,6-diaminoheptanedioate. N-Succinyl-LL-2,6-diaminoheptanedioate + 2-Oxoglutarate <=> N-Succinyl-2-L-amino-6-oxoheptanedioate + L-Glutamate (R04475, EC 2.6.1.17). Catalysed by acetylornithine/N-succinyldiaminopimelate aminotransferase: M1K48_06570.
Step 7: N-Succinyl-LL-2,6-diaminoheptanedioate => LL-2,6-Diaminoheptanedioate. N-Succinyl-LL-2,6-diaminoheptanedioate + H2O <=> Succinate + LL-2,6-Diaminoheptanedioate (R02734, EC 3.5.1.18). Catalysed by succinyl-diaminopimelate desuccinylase: dapE (M1K48_05640).
Step 8: LL-2,6-Diaminoheptanedioate <=> meso-2,6-Diaminoheptanedioate (R02735, EC 5.1.1.7). Catalysed by diaminopimelate epimerase: dapF (M1K48_02710).
Step 9: meso-2,6-Diaminoheptanedioate => L-Lysine. meso-2,6-Diaminoheptanedioate <=> L-Lysine + CO2 (R00451, EC 4.1.1.20). Catalysed by diaminopimelate decarboxylase: M1K48_01060, lysA (M1K48_10735).

Further reactions
meso-2,6-Diaminoheptanedioate => UDP-N-acetylmuramoyl-L-alanyl-gamma-D-glutamyl-meso-2,6-diaminopimelate. ATP + UDP-N-acetylmuramoyl-L-alanyl-D-glutamate + meso-2,6-Diaminoheptanedioate <=> ADP + Orthophosphate + UDP-N-acetylmuramoyl-L-alanyl-gamma-D-glutamyl-meso-2,6-diaminopimelate (R02788, EC 6.3.2.13). Catalysed by UDP-N-acetylmuramoyl-L-alanyl-D-glutamate--2,6-diaminopimelate ligase: M1K48_12580.
UDP-N-acetylmuramoyl-L-alanyl-gamma-D-glutamyl-meso-2,6-diaminopimelate => UDP-N-acetylmuramoyl-L-alanyl-D-glutamyl-6-carboxy-L-lysyl-D-alanyl-D-alanine. ATP + UDP-N-acetylmuramoyl-L-alanyl-gamma-D-glutamyl-meso-2,6-diaminopimelate + D-Alanyl-D-alanine <=> ADP + Orthophosphate + UDP-N-acetylmuramoyl-L-alanyl-D-glutamyl-6-carboxy-L-lysyl-D-alanyl-D-alanine (R04617, EC 6.3.2.10). Catalysed by UDP-N-acetylmuramoyl-tripeptide--D-alanyl-D-alanine ligase: M1K48_12585.

Compounds on the reference map, across all species
Acetyl-CoA; 2-Oxoglutarate; L-Lysine; L-Aspartate; L-Homoserine; 2-Oxoadipate; L-Aspartate 4-semialdehyde; N6-(L-1,3-Dicarboxypropyl)-L-lysine; LL-2,6-Diaminoheptanedioate; meso-2,6-Diaminoheptanedioate; L-2-Aminoadipate; (R)-2-Hydroxybutane-1,2,4-tricarboxylate; 4-Phospho-L-aspartate; L-2-Amino-6-oxoheptanedioate; 2,3,4,5-Tetrahydrodipicolinate; (Z)-But-1-ene-1,2,4-tricarboxylate; L-2-Aminoadipate 6-semialdehyde; N6-Acetyl-LL-2,6-diaminoheptanedioate; N-Succinyl-LL-2,6-diaminoheptanedioate; N-Succinyl-2-L-amino-6-oxoheptanedioate; UDP-N-acetylmuramoyl-L-alanyl-gamma-D-glutamyl-meso-2,6-diaminopimelate; UDP-N-acetylmuramoyl-L-alanyl-D-glutamyl-6-carboxy-L-lysyl-D-alanyl-D-alanine; alpha-Aminoadipoyl-S-acyl enzyme; N-Acetyl-L-2-amino-6-oxopimelate; L-2-Aminoadipate adenylate; Homoisocitrate; L-Pyrrolysine; LysW-gamma-L-alpha-aminoadipate; LysW-gamma-L-alpha-aminoadipyl 6-phosphate; LysW-gamma-L-alpha-aminoadipate 6-semialdehyde; LysW-gamma-L-lysine; (2S,4S)-4-Hydroxy-2,3,4,5-tetrahydrodipicolinate; (2R,3R)-3-Methylornithine; (2R,3R)-3-Methylornithinyl-N6-lysine; (2R,3R)-3-Methylglutamyl-5-semialdehyde-N6-lysine

This pathway is Lysine biosynthesis - Sphingomonas glaciei.
KEGG pathway sglc00300
Class: Metabolism > Amino acid metabolism

Modules complete in this genome
Lysine biosynthesis, succinyl-DAP pathway, aspartate => lysine (M00016)

Related pathways
Glycolysis / Gluconeogenesis; Citrate cycle (TCA cycle); Alanine, aspartate and glutamate metabolism; Glycine, serine and threonine metabolism; Lysine degradation; Peptidoglycan biosynthesis; Pyruvate metabolism
